Organism: Cucumis melo
Source: PlantRegMap (part 1 of 4)
Method: promoter scan with the factor's binding motif, no further support

Genes with the motif in their promoter (6992):
MELO3C000008, MELO3C000016, MELO3C000018, MELO3C000020, MELO3C000023, MELO3C000024, MELO3C000026, MELO3C000028, MELO3C000029, MELO3C000030, MELO3C000032, MELO3C000033, MELO3C000037, MELO3C000038, MELO3C000041, MELO3C000042, MELO3C000052, MELO3C000054, MELO3C000055, MELO3C000056, MELO3C000057, MELO3C000058, MELO3C000059, MELO3C000061, MELO3C000063,
MELO3C000066, MELO3C000068, MELO3C000072, MELO3C000073, MELO3C000075, MELO3C000077, MELO3C000078, MELO3C000079, MELO3C000080, MELO3C000092, MELO3C000094, MELO3C000095, MELO3C000096, MELO3C000098, MELO3C000102, MELO3C000107, MELO3C000112, MELO3C000118, MELO3C000122, MELO3C000125, MELO3C000127, MELO3C000129, MELO3C000132, MELO3C000135, MELO3C000139,
MELO3C000150, MELO3C000151, MELO3C000157, MELO3C000158, MELO3C000162, MELO3C000165, MELO3C000167, MELO3C000168, MELO3C000170, MELO3C000172, MELO3C000174, MELO3C000176, MELO3C000177, MELO3C000181, MELO3C000182, MELO3C000189, MELO3C000195, MELO3C000197, MELO3C000200, MELO3C000201, MELO3C000202, MELO3C000205, MELO3C000206, MELO3C000207, MELO3C000208,
MELO3C000210, MELO3C000211, MELO3C000223, MELO3C000224, MELO3C000234, MELO3C000235, MELO3C000243, MELO3C000244, MELO3C000245, MELO3C000246, MELO3C000250, MELO3C000253, MELO3C000254, MELO3C000255, MELO3C000259, MELO3C000263, MELO3C000264, MELO3C000265, MELO3C000267, MELO3C000270, MELO3C000272, MELO3C000274, MELO3C000275, MELO3C000278, MELO3C000281,
MELO3C000286, MELO3C000287, MELO3C000291, MELO3C000293, MELO3C000294, MELO3C000296, MELO3C000297, MELO3C000299, MELO3C000301, MELO3C000304, MELO3C000305, MELO3C000306, MELO3C000311, MELO3C000316, MELO3C000323, MELO3C000326, MELO3C000327, MELO3C000331, MELO3C000338, MELO3C000344, MELO3C000345, MELO3C000346, MELO3C000348, MELO3C000350, MELO3C000353,
MELO3C000357, MELO3C000358, MELO3C000360, MELO3C000362, MELO3C000365, MELO3C000368, MELO3C000371, MELO3C000372, MELO3C000373, MELO3C000381, MELO3C000386, MELO3C000390, MELO3C000391, MELO3C000395, MELO3C000396, MELO3C000401, MELO3C000405, MELO3C000408, MELO3C000413, MELO3C000417, MELO3C000418, MELO3C000419, MELO3C000421, MELO3C000422, MELO3C000426,
MELO3C000429, MELO3C000430, MELO3C000432, MELO3C000434, MELO3C000435, MELO3C000436, MELO3C000444, MELO3C000448, MELO3C000451, MELO3C000454, MELO3C000458, MELO3C000464, MELO3C000467, MELO3C000469, MELO3C000470, MELO3C000471, MELO3C000472, MELO3C000475, MELO3C000476, MELO3C000477, MELO3C000478, MELO3C000481, MELO3C000484, MELO3C000486, MELO3C000493,
MELO3C000495, MELO3C000496, MELO3C000498, MELO3C000499, MELO3C000501, MELO3C000504, MELO3C000509, MELO3C000518, MELO3C000521, MELO3C000529, MELO3C000531, MELO3C000532, MELO3C000534, MELO3C000535, MELO3C000536, MELO3C000538, MELO3C000542, MELO3C000544, MELO3C000549, MELO3C000550, MELO3C000553, MELO3C000558, MELO3C000559, MELO3C000560, MELO3C000561,
MELO3C000563, MELO3C000564, MELO3C000566, MELO3C000567, MELO3C000569, MELO3C000571, MELO3C000575, MELO3C000576, MELO3C000577, MELO3C000578, MELO3C000579, MELO3C000580, MELO3C000581, MELO3C000584, MELO3C000588, MELO3C000591, MELO3C000593, MELO3C000594, MELO3C000595, MELO3C000598, MELO3C000607, MELO3C000608, MELO3C000609, MELO3C000612, MELO3C000615,
MELO3C000616, MELO3C000617, MELO3C000619, MELO3C000621, MELO3C000624, MELO3C000625, MELO3C000629, MELO3C000632, MELO3C000634, MELO3C000638, MELO3C000639, MELO3C000640, MELO3C000642, MELO3C000646, MELO3C000650, MELO3C000651, MELO3C000652, MELO3C000653, MELO3C000654, MELO3C000656, MELO3C000657, MELO3C000658, MELO3C000659, MELO3C000660, MELO3C000670,
MELO3C000674, MELO3C000675, MELO3C000676, MELO3C000677, MELO3C000678, MELO3C000681, MELO3C000688, MELO3C000689, MELO3C000690, MELO3C000691, MELO3C000692, MELO3C000693, MELO3C000698, MELO3C000702, MELO3C000706, MELO3C000707, MELO3C000708, MELO3C000714, MELO3C000717, MELO3C000719, MELO3C000720, MELO3C000727, MELO3C000730, MELO3C000731, MELO3C000735,
MELO3C000737, MELO3C000738, MELO3C000739, MELO3C000740, MELO3C000741, MELO3C000744, MELO3C000747, MELO3C000750, MELO3C000752, MELO3C000771, MELO3C000775, MELO3C000777, MELO3C000782, MELO3C000783, MELO3C000784, MELO3C000785, MELO3C000786, MELO3C000788, MELO3C000799, MELO3C000802, MELO3C000803, MELO3C000804, MELO3C000807, MELO3C000809, MELO3C000811,
MELO3C000812, MELO3C000814, MELO3C000815, MELO3C000819, MELO3C000820, MELO3C000821, MELO3C000825, MELO3C000828, MELO3C000829, MELO3C000834, MELO3C000837, MELO3C000842, MELO3C000843, MELO3C000845, MELO3C000847, MELO3C000848, MELO3C000852, MELO3C000857, MELO3C000858, MELO3C000861, MELO3C000863, MELO3C000864, MELO3C000865, MELO3C000866, MELO3C000867,
MELO3C000869, MELO3C000870, MELO3C000872, MELO3C000873, MELO3C000877, MELO3C000878, MELO3C000883, MELO3C000885, MELO3C000886, MELO3C000887, MELO3C000889, MELO3C000894, MELO3C000895, MELO3C000898, MELO3C000899, MELO3C000902, MELO3C000904, MELO3C000905, MELO3C000908, MELO3C000913, MELO3C000915, MELO3C000918, MELO3C000921, MELO3C000922, MELO3C000926,
MELO3C000928, MELO3C000930, MELO3C000931, MELO3C000935, MELO3C000937, MELO3C000938, MELO3C000939, MELO3C000940, MELO3C000942, MELO3C000947, MELO3C000949, MELO3C000952, MELO3C000953, MELO3C000954, MELO3C000957, MELO3C000958, MELO3C000959, MELO3C000961, MELO3C000962, MELO3C000967, MELO3C000968, MELO3C000969, MELO3C000970, MELO3C000971, MELO3C000974,
MELO3C000975, MELO3C000982, MELO3C000987, MELO3C000988, MELO3C000989, MELO3C000990, MELO3C000991, MELO3C000992, MELO3C000996, MELO3C000998, MELO3C000999, MELO3C001000, MELO3C001001, MELO3C001003, MELO3C001004, MELO3C001007, MELO3C001008, MELO3C001010, MELO3C001013, MELO3C001014, MELO3C001016, MELO3C001017, MELO3C001019, MELO3C001020, MELO3C001021,
MELO3C001022, MELO3C001023, MELO3C001025, MELO3C001026, MELO3C001028, MELO3C001029, MELO3C001030, MELO3C001031, MELO3C001032, MELO3C001033, MELO3C001036, MELO3C001040, MELO3C001041, MELO3C001042, MELO3C001045, MELO3C001046, MELO3C001048, MELO3C001049, MELO3C001050, MELO3C001054, MELO3C001058, MELO3C001064, MELO3C001066, MELO3C001068, MELO3C001070,
MELO3C001071, MELO3C001072, MELO3C001073, MELO3C001074, MELO3C001077, MELO3C001078, MELO3C001079, MELO3C001080, MELO3C001081, MELO3C001084, MELO3C001086, MELO3C001087, MELO3C001090, MELO3C001092, MELO3C001094, MELO3C001095, MELO3C001096, MELO3C001097, MELO3C001098, MELO3C001099, MELO3C001100, MELO3C001102, MELO3C001103, MELO3C001104, MELO3C001107,
MELO3C001108, MELO3C001109, MELO3C001111, MELO3C001113, MELO3C001115, MELO3C001116, MELO3C001117, MELO3C001118, MELO3C001119, MELO3C001120, MELO3C001123, MELO3C001125, MELO3C001126, MELO3C001133, MELO3C001134, MELO3C001138, MELO3C001139, MELO3C001141, MELO3C001142, MELO3C001143, MELO3C001145, MELO3C001147, MELO3C001150, MELO3C001153, MELO3C001154,
MELO3C001155, MELO3C001157, MELO3C001164, MELO3C001169, MELO3C001174, MELO3C001176, MELO3C001179, MELO3C001182, MELO3C001185, MELO3C001186, MELO3C001188, MELO3C001190, MELO3C001194, MELO3C001195, MELO3C001196, MELO3C001197, MELO3C001198, MELO3C001199, MELO3C001200, MELO3C001201, MELO3C001204, MELO3C001207, MELO3C001209, MELO3C001210, MELO3C001211,
MELO3C001213, MELO3C001214, MELO3C001215, MELO3C001220, MELO3C001221, MELO3C001222, MELO3C001223, MELO3C001224, MELO3C001226, MELO3C001230, MELO3C001234, MELO3C001236, MELO3C001239, MELO3C001240, MELO3C001241, MELO3C001244, MELO3C001247, MELO3C001248, MELO3C001249, MELO3C001250, MELO3C001252, MELO3C001253, MELO3C001256, MELO3C001257, MELO3C001260,
MELO3C001261, MELO3C001262, MELO3C001263, MELO3C001265, MELO3C001267, MELO3C001269, MELO3C001270, MELO3C001271, MELO3C001277, MELO3C001278, MELO3C001279, MELO3C001280, MELO3C001283, MELO3C001284, MELO3C001285, MELO3C001287, MELO3C001288, MELO3C001290, MELO3C001291, MELO3C001295, MELO3C001297, MELO3C001299, MELO3C001300, MELO3C001311, MELO3C001313,
MELO3C001314, MELO3C001315, MELO3C001316, MELO3C001318, MELO3C001319, MELO3C001320, MELO3C001322, MELO3C001324, MELO3C001325, MELO3C001326, MELO3C001329, MELO3C001330, MELO3C001331, MELO3C001333, MELO3C001334, MELO3C001335, MELO3C001337, MELO3C001339, MELO3C001340, MELO3C001341, MELO3C001343, MELO3C001345, MELO3C001350, MELO3C001351, MELO3C001353,
MELO3C001357, MELO3C001360, MELO3C001361, MELO3C001367, MELO3C001368, MELO3C001372, MELO3C001375, MELO3C001379, MELO3C001381, MELO3C001382, MELO3C001385, MELO3C001386, MELO3C001389, MELO3C001390, MELO3C001391, MELO3C001394, MELO3C001395, MELO3C001399, MELO3C001400, MELO3C001402, MELO3C001404, MELO3C001408, MELO3C001409, MELO3C001410, MELO3C001411,
MELO3C001412, MELO3C001413, MELO3C001414, MELO3C001417, MELO3C001421, MELO3C001424, MELO3C001429, MELO3C001433, MELO3C001434, MELO3C001435, MELO3C001437, MELO3C001438, MELO3C001440, MELO3C001442, MELO3C001445, MELO3C001447, MELO3C001448, MELO3C001450, MELO3C001453, MELO3C001456, MELO3C001458, MELO3C001460, MELO3C001468, MELO3C001469, MELO3C001476,
MELO3C001477, MELO3C001478, MELO3C001479, MELO3C001480, MELO3C001482, MELO3C001483, MELO3C001484, MELO3C001485, MELO3C001486, MELO3C001487, MELO3C001490, MELO3C001491, MELO3C001492, MELO3C001495, MELO3C001499, MELO3C001503, MELO3C001509, MELO3C001511, MELO3C001512, MELO3C001515, MELO3C001516, MELO3C001519, MELO3C001520, MELO3C001521, MELO3C001522,
MELO3C001524, MELO3C001525, MELO3C001526, MELO3C001527, MELO3C001529, MELO3C001530, MELO3C001532, MELO3C001533, MELO3C001534, MELO3C001535, MELO3C001536, MELO3C001537, MELO3C001538, MELO3C001539, MELO3C001540, MELO3C001541, MELO3C001542, MELO3C001543, MELO3C001544, MELO3C001546, MELO3C001547, MELO3C001548, MELO3C001550, MELO3C001552, MELO3C001558,
MELO3C001559, MELO3C001564, MELO3C001565, MELO3C001567, MELO3C001568, MELO3C001569, MELO3C001570, MELO3C001572, MELO3C001577, MELO3C001578, MELO3C001579, MELO3C001580, MELO3C001581, MELO3C001584, MELO3C001585, MELO3C001586, MELO3C001592, MELO3C001593, MELO3C001594, MELO3C001596, MELO3C001597, MELO3C001599, MELO3C001600, MELO3C001602, MELO3C001603,
MELO3C001604, MELO3C001606, MELO3C001609, MELO3C001614, MELO3C001615, MELO3C001617, MELO3C001618, MELO3C001619, MELO3C001620, MELO3C001622, MELO3C001624, MELO3C001629, MELO3C001630, MELO3C001631, MELO3C001634, MELO3C001639, MELO3C001640, MELO3C001641, MELO3C001644, MELO3C001645, MELO3C001646, MELO3C001647, MELO3C001652, MELO3C001659, MELO3C001660,
MELO3C001661, MELO3C001662, MELO3C001663, MELO3C001665, MELO3C001666, MELO3C001668, MELO3C001669, MELO3C001670, MELO3C001673, MELO3C001677, MELO3C001678, MELO3C001680, MELO3C001683, MELO3C001684, MELO3C001685, MELO3C001688, MELO3C001690, MELO3C001691, MELO3C001695, MELO3C001696, MELO3C001699, MELO3C001700, MELO3C001703, MELO3C001704, MELO3C001705,
MELO3C001707, MELO3C001709, MELO3C001710, MELO3C001712, MELO3C001717, MELO3C001719, MELO3C001724, MELO3C001730, MELO3C001732, MELO3C001733, MELO3C001734, MELO3C001736, MELO3C001737, MELO3C001739, MELO3C001740, MELO3C001741, MELO3C001742, MELO3C001744, MELO3C001746, MELO3C001747, MELO3C001751, MELO3C001752, MELO3C001753, MELO3C001755, MELO3C001759,
MELO3C001763, MELO3C001764, MELO3C001765, MELO3C001767, MELO3C001769, MELO3C001770, MELO3C001771, MELO3C001772, MELO3C001774, MELO3C001775, MELO3C001776, MELO3C001777, MELO3C001779, MELO3C001784, MELO3C001785, MELO3C001787, MELO3C001788, MELO3C001789, MELO3C001790, MELO3C001791, MELO3C001792, MELO3C001793, MELO3C001796, MELO3C001799, MELO3C001800,
MELO3C001801, MELO3C001803, MELO3C001804, MELO3C001805, MELO3C001806, MELO3C001807, MELO3C001822, MELO3C001825, MELO3C001826, MELO3C001828, MELO3C001831, MELO3C001832, MELO3C001834, MELO3C001835, MELO3C001836, MELO3C001837, MELO3C001841, MELO3C001846, MELO3C001847, MELO3C001850, MELO3C001853, MELO3C001859, MELO3C001860, MELO3C001861, MELO3C001866,
MELO3C001867, MELO3C001868, MELO3C001869, MELO3C001870, MELO3C001871, MELO3C001872, MELO3C001873, MELO3C001875, MELO3C001876, MELO3C001877, MELO3C001878, MELO3C001881, MELO3C001882, MELO3C001884, MELO3C001885, MELO3C001890, MELO3C001891, MELO3C001892, MELO3C001893, MELO3C001894, MELO3C001895, MELO3C001896, MELO3C001898, MELO3C001899, MELO3C001902,
MELO3C001905, MELO3C001907, MELO3C001910, MELO3C001911, MELO3C001922, MELO3C001926, MELO3C001929, MELO3C001930, MELO3C001934, MELO3C001937, MELO3C001939, MELO3C001941, MELO3C001945, MELO3C001948, MELO3C001949, MELO3C001950, MELO3C001954, MELO3C001957, MELO3C001959, MELO3C001964, MELO3C001966, MELO3C001969, MELO3C001970, MELO3C001974, MELO3C001981,
MELO3C001982, MELO3C001983, MELO3C001987, MELO3C001990, MELO3C001991, MELO3C001994, MELO3C001996, MELO3C002002, MELO3C002007, MELO3C002013, MELO3C002018, MELO3C002021, MELO3C002034, MELO3C002041, MELO3C002043, MELO3C002048, MELO3C002054, MELO3C002055, MELO3C002072, MELO3C002075, MELO3C002076, MELO3C002082, MELO3C002084, MELO3C002085, MELO3C002086,
MELO3C002093, MELO3C002096, MELO3C002099, MELO3C002103, MELO3C002104, MELO3C002105, MELO3C002109, MELO3C002115, MELO3C002116, MELO3C002121, MELO3C002128, MELO3C002129, MELO3C002133, MELO3C002144, MELO3C002148, MELO3C002151, MELO3C002153, MELO3C002158, MELO3C002160, MELO3C002163, MELO3C002166, MELO3C002167, MELO3C002168, MELO3C002174, MELO3C002180,
MELO3C002187, MELO3C002199, MELO3C002203, MELO3C002206, MELO3C002209, MELO3C002210, MELO3C002217, MELO3C002225, MELO3C002227, MELO3C002230, MELO3C002234, MELO3C002236, MELO3C002239, MELO3C002243, MELO3C002250, MELO3C002251, MELO3C002255, MELO3C002263, MELO3C002264, MELO3C002266, MELO3C002275, MELO3C002294, MELO3C002299, MELO3C002302, MELO3C002307,
MELO3C002316, MELO3C002318, MELO3C002319, MELO3C002322, MELO3C002332, MELO3C002333, MELO3C002335, MELO3C002337, MELO3C002344, MELO3C002347, MELO3C002356, MELO3C002367, MELO3C002368, MELO3C002379, MELO3C002381, MELO3C002385, MELO3C002401, MELO3C002404, MELO3C002406, MELO3C002411, MELO3C002416, MELO3C002434, MELO3C002438, MELO3C002448, MELO3C002454,
MELO3C002457, MELO3C002460, MELO3C002464, MELO3C002467, MELO3C002483, MELO3C002490, MELO3C002492, MELO3C002502, MELO3C002506, MELO3C002507, MELO3C002515, MELO3C002520, MELO3C002525, MELO3C002553, MELO3C002555, MELO3C002557, MELO3C002563, MELO3C002564, MELO3C002565, MELO3C002567, MELO3C002568, MELO3C002572, MELO3C002582, MELO3C002583, MELO3C002588,
MELO3C002605, MELO3C002606, MELO3C002610, MELO3C002611, MELO3C002617, MELO3C002623, MELO3C002627, MELO3C002631, MELO3C002635, MELO3C002639, MELO3C002643, MELO3C002648, MELO3C002654, MELO3C002659, MELO3C002660, MELO3C002661, MELO3C002662, MELO3C002664, MELO3C002669, MELO3C002670, MELO3C002683, MELO3C002690, MELO3C002693, MELO3C002698, MELO3C002705,
MELO3C002718, MELO3C002727, MELO3C002728, MELO3C002734, MELO3C002740, MELO3C002741, MELO3C002744, MELO3C002753, MELO3C002754, MELO3C002755, MELO3C002759, MELO3C002760, MELO3C002761, MELO3C002766, MELO3C002770, MELO3C002771, MELO3C002773, MELO3C002774, MELO3C002779, MELO3C002781, MELO3C002784, MELO3C002786, MELO3C002790, MELO3C002804, MELO3C002805,
MELO3C002809, MELO3C002814, MELO3C002815, MELO3C002818, MELO3C002821, MELO3C002824, MELO3C002853, MELO3C002854, MELO3C002862, MELO3C002863, MELO3C002870, MELO3C002878, MELO3C002897, MELO3C002899, MELO3C002900, MELO3C002910, MELO3C002914, MELO3C002917, MELO3C002920, MELO3C002922, MELO3C002931, MELO3C002937, MELO3C002940, MELO3C002952, MELO3C002962,
MELO3C002968, MELO3C002976, MELO3C002978, MELO3C002984, MELO3C002994, MELO3C002995, MELO3C002999, MELO3C003003, MELO3C003009, MELO3C003012, MELO3C003018, MELO3C003021, MELO3C003023, MELO3C003025, MELO3C003026, MELO3C003027, MELO3C003036, MELO3C003041, MELO3C003045, MELO3C003046, MELO3C003048, MELO3C003052, MELO3C003054, MELO3C003055, MELO3C003057,
MELO3C003062, MELO3C003067, MELO3C003082, MELO3C003085, MELO3C003086, MELO3C003091, MELO3C003097, MELO3C003098, MELO3C003103, MELO3C003106, MELO3C003107, MELO3C003116, MELO3C003119, MELO3C003122, MELO3C003123, MELO3C003127, MELO3C003134, MELO3C003138, MELO3C003144, MELO3C003148, MELO3C003155, MELO3C003161, MELO3C003162, MELO3C003172, MELO3C003174,
MELO3C003184, MELO3C003185, MELO3C003186, MELO3C003197, MELO3C003199, MELO3C003215, MELO3C003218, MELO3C003221, MELO3C003222, MELO3C003225, MELO3C003226, MELO3C003227, MELO3C003228, MELO3C003236, MELO3C003241, MELO3C003243, MELO3C003252, MELO3C003254, MELO3C003255, MELO3C003256, MELO3C003259, MELO3C003273, MELO3C003279, MELO3C003282, MELO3C003295,
MELO3C003300, MELO3C003302, MELO3C003303, MELO3C003304, MELO3C003310, MELO3C003313, MELO3C003317, MELO3C003319, MELO3C003321, MELO3C003324, MELO3C003327, MELO3C003333, MELO3C003335, MELO3C003337, MELO3C003341, MELO3C003343, MELO3C003360, MELO3C003378, MELO3C003382, MELO3C003397, MELO3C003402, MELO3C003403, MELO3C003408, MELO3C003412, MELO3C003416,
MELO3C003422, MELO3C003424, MELO3C003425, MELO3C003426, MELO3C003428, MELO3C003431, MELO3C003436, MELO3C003437, MELO3C003438, MELO3C003441, MELO3C003446, MELO3C003447, MELO3C003448, MELO3C003449, MELO3C003450, MELO3C003453, MELO3C003463, MELO3C003467, MELO3C003468, MELO3C003469, MELO3C003471, MELO3C003476, MELO3C003477, MELO3C003480, MELO3C003481,
MELO3C003482, MELO3C003486, MELO3C003488, MELO3C003493, MELO3C003495, MELO3C003500, MELO3C003513, MELO3C003517, MELO3C003526, MELO3C003530, MELO3C003548, MELO3C003559, MELO3C003562, MELO3C003563, MELO3C003568, MELO3C003575, MELO3C003577, MELO3C003579, MELO3C003583, MELO3C003586, MELO3C003587, MELO3C003591, MELO3C003593, MELO3C003600, MELO3C003623,
MELO3C003624, MELO3C003634, MELO3C003636, MELO3C003640, MELO3C003643, MELO3C003652, MELO3C003654, MELO3C003658, MELO3C003662, MELO3C003688, MELO3C003690, MELO3C003692, MELO3C003695, MELO3C003696, MELO3C003699, MELO3C003700, MELO3C003701, MELO3C003705, MELO3C003707, MELO3C003711, MELO3C003714, MELO3C003717, MELO3C003719, MELO3C003731, MELO3C003732,
MELO3C003735, MELO3C003736, MELO3C003745, MELO3C003755, MELO3C003758, MELO3C003761, MELO3C003763, MELO3C003764, MELO3C003765, MELO3C003767, MELO3C003773, MELO3C003779, MELO3C003780, MELO3C003783, MELO3C003784, MELO3C003788, MELO3C003794, MELO3C003796, MELO3C003797, MELO3C003802, MELO3C003809, MELO3C003818, MELO3C003828, MELO3C003829, MELO3C003831,
MELO3C003832, MELO3C003834, MELO3C003846, MELO3C003856, MELO3C003857, MELO3C003858, MELO3C003861, MELO3C003862, MELO3C003864, MELO3C003866, MELO3C003873, MELO3C003875, MELO3C003879, MELO3C003880, MELO3C003882, MELO3C003883, MELO3C003885, MELO3C003888, MELO3C003892, MELO3C003911, MELO3C003915, MELO3C003920, MELO3C003922, MELO3C003931, MELO3C003936,
MELO3C003937, MELO3C003938, MELO3C003939, MELO3C003942, MELO3C003945, MELO3C003950, MELO3C003956, MELO3C003965, MELO3C003968, MELO3C003975, MELO3C003976, MELO3C003977, MELO3C003980, MELO3C003983, MELO3C003984, MELO3C003985, MELO3C003994, MELO3C003998, MELO3C004000, MELO3C004003, MELO3C004004, MELO3C004006, MELO3C004010, MELO3C004014, MELO3C004016,
MELO3C004022, MELO3C004023, MELO3C004025, MELO3C004026, MELO3C004030, MELO3C004040, MELO3C004050, MELO3C004053, MELO3C004060, MELO3C004065, MELO3C004066, MELO3C004079, MELO3C004082, MELO3C004083, MELO3C004085, MELO3C004103, MELO3C004110, MELO3C004113, MELO3C004115, MELO3C004116, MELO3C004123, MELO3C004128, MELO3C004138, MELO3C004147, MELO3C004153,
MELO3C004159, MELO3C004167, MELO3C004178, MELO3C004197, MELO3C004200, MELO3C004204, MELO3C004207, MELO3C004208, MELO3C004214, MELO3C004218, MELO3C004227, MELO3C004233, MELO3C004239, MELO3C004241, MELO3C004267, MELO3C004268, MELO3C004269, MELO3C004270, MELO3C004272, MELO3C004273, MELO3C004282, MELO3C004286, MELO3C004287, MELO3C004298, MELO3C004300,
MELO3C004305, MELO3C004306, MELO3C004307, MELO3C004322, MELO3C004332, MELO3C004337, MELO3C004338, MELO3C004343, MELO3C004349, MELO3C004350, MELO3C004361, MELO3C004362, MELO3C004366, MELO3C004369, MELO3C004371, MELO3C004376, MELO3C004378, MELO3C004388, MELO3C004396, MELO3C004397, MELO3C004398, MELO3C004405, MELO3C004407, MELO3C004415, MELO3C004418,
MELO3C004422, MELO3C004424, MELO3C004428, MELO3C004432, MELO3C004435, MELO3C004437, MELO3C004438, MELO3C004440, MELO3C004443, MELO3C004444, MELO3C004447, MELO3C004448, MELO3C004461, MELO3C004463, MELO3C004472, MELO3C004474, MELO3C004479, MELO3C004481, MELO3C004483, MELO3C004485, MELO3C004492, MELO3C004495, MELO3C004496, MELO3C004498, MELO3C004499,
MELO3C004505, MELO3C004508, MELO3C004511, MELO3C004526, MELO3C004535, MELO3C004538, MELO3C004540, MELO3C004543, MELO3C004546, MELO3C004547, MELO3C004548, MELO3C004549, MELO3C004554, MELO3C004556, MELO3C004557, MELO3C004563, MELO3C004568, MELO3C004570, MELO3C004571, MELO3C004573, MELO3C004574, MELO3C004575, MELO3C004579, MELO3C004590, MELO3C004592,
MELO3C004598, MELO3C004601, MELO3C004602, MELO3C004608, MELO3C004616, MELO3C004617, MELO3C004623, MELO3C004625, MELO3C004632, MELO3C004634, MELO3C004635, MELO3C004637, MELO3C004639, MELO3C004640, MELO3C004643, MELO3C004644, MELO3C004646, MELO3C004648, MELO3C004650, MELO3C004651, MELO3C004657, MELO3C004658, MELO3C004659, MELO3C004660, MELO3C004665,
MELO3C004666, MELO3C004673, MELO3C004691, MELO3C004695, MELO3C004696, MELO3C004699, MELO3C004701, MELO3C004712, MELO3C004718, MELO3C004719, MELO3C004728, MELO3C004735, MELO3C004739, MELO3C004741, MELO3C004752, MELO3C004757, MELO3C004760, MELO3C004778, MELO3C004781, MELO3C004785, MELO3C004789, MELO3C004794, MELO3C004795, MELO3C004798, MELO3C004801,
MELO3C004807, MELO3C004809, MELO3C004813, MELO3C004818, MELO3C004825, MELO3C004826, MELO3C004833, MELO3C004836, MELO3C004839, MELO3C004844, MELO3C004851, MELO3C004852, MELO3C004858, MELO3C004862, MELO3C004869, MELO3C004873, MELO3C004875, MELO3C004882, MELO3C004886, MELO3C004890, MELO3C004891, MELO3C004892, MELO3C004898, MELO3C004905, MELO3C004918,
MELO3C004923, MELO3C004927, MELO3C004929, MELO3C004934, MELO3C004935, MELO3C004937, MELO3C004938, MELO3C004941, MELO3C004946, MELO3C004951, MELO3C004955, MELO3C004958, MELO3C004961, MELO3C004966, MELO3C004969, MELO3C004972, MELO3C004977, MELO3C004980, MELO3C004998, MELO3C005001, MELO3C005002, MELO3C005004, MELO3C005010, MELO3C005012, MELO3C005019,
MELO3C005024, MELO3C005029, MELO3C005039, MELO3C005044, MELO3C005046, MELO3C005049, MELO3C005053, MELO3C005054, MELO3C005055, MELO3C005056, MELO3C005059, MELO3C005061, MELO3C005062, MELO3C005064, MELO3C005068, MELO3C005072, MELO3C005077, MELO3C005078, MELO3C005079, MELO3C005083, MELO3C005089, MELO3C005090, MELO3C005094, MELO3C005095, MELO3C005098,
MELO3C005099, MELO3C005100, MELO3C005109, MELO3C005113, MELO3C005122, MELO3C005126, MELO3C005134, MELO3C005140, MELO3C005141, MELO3C005144, MELO3C005159, MELO3C005174, MELO3C005179, MELO3C005182, MELO3C005187, MELO3C005189, MELO3C005201, MELO3C005204, MELO3C005206, MELO3C005212, MELO3C005215, MELO3C005216, MELO3C005218, MELO3C005219, MELO3C005224,
MELO3C005227, MELO3C005230, MELO3C005234, MELO3C005237, MELO3C005238, MELO3C005239, MELO3C005240, MELO3C005247, MELO3C005248, MELO3C005250, MELO3C005255, MELO3C005258, MELO3C005261, MELO3C005263, MELO3C005266, MELO3C005268, MELO3C005274, MELO3C005285, MELO3C005294, MELO3C005296, MELO3C005300, MELO3C005301, MELO3C005308, MELO3C005312, MELO3C005314,
MELO3C005316, MELO3C005320, MELO3C005323, MELO3C005327, MELO3C005336, MELO3C005338, MELO3C005342, MELO3C005346, MELO3C005347, MELO3C005349, MELO3C005351, MELO3C005354, MELO3C005357, MELO3C005358, MELO3C005360, MELO3C005367, MELO3C005368, MELO3C005370, MELO3C005371, MELO3C005379, MELO3C005380, MELO3C005383, MELO3C005388, MELO3C005392, MELO3C005402,
MELO3C005408, MELO3C005409, MELO3C005415, MELO3C005426, MELO3C005432, MELO3C005445, MELO3C005458, MELO3C005465, MELO3C005468, MELO3C005469, MELO3C005479, MELO3C005481, MELO3C005483, MELO3C005489, MELO3C005490, MELO3C005491, MELO3C005512, MELO3C005529, MELO3C005530, MELO3C005532, MELO3C005543, MELO3C005549, MELO3C005550, MELO3C005555, MELO3C005556,
MELO3C005557, MELO3C005559, MELO3C005560, MELO3C005566, MELO3C005571, MELO3C005572, MELO3C005573, MELO3C005579, MELO3C005580, MELO3C005584, MELO3C005593, MELO3C005594, MELO3C005599, MELO3C005600, MELO3C005604, MELO3C005608, MELO3C005615, MELO3C005618, MELO3C005620, MELO3C005632, MELO3C005639, MELO3C005646, MELO3C005649, MELO3C005650, MELO3C005651,
MELO3C005654, MELO3C005659, MELO3C005662, MELO3C005663, MELO3C005668, MELO3C005674, MELO3C005675, MELO3C005681, MELO3C005692, MELO3C005694, MELO3C005695, MELO3C005696, MELO3C005698, MELO3C005699, MELO3C005706, MELO3C005707, MELO3C005718, MELO3C005720, MELO3C005727, MELO3C005732, MELO3C005733, MELO3C005747, MELO3C005751, MELO3C005752, MELO3C005761,
MELO3C005766, MELO3C005769, MELO3C005773, MELO3C005778, MELO3C005787, MELO3C005790, MELO3C005793, MELO3C005794, MELO3C005801, MELO3C005803, MELO3C005807, MELO3C005813, MELO3C005815, MELO3C005816, MELO3C005818, MELO3C005825, MELO3C005828, MELO3C005834, MELO3C005836, MELO3C005844, MELO3C005845, MELO3C005847, MELO3C005849, MELO3C005851, MELO3C005867

Regulon: MELO3C016850 targets
